A KEGG organism pathway
Organism: Candidatus Sulfurimonas baltica (Prokaryotes > Bacteria > Campylobacterota > Sulfurimonas)
The steps and any description are KEGG's general ones. This genome's genes are matched to them by orthology.

Genes:
HUE88_12110: U32 family peptidase [K08303; EC 3.4.-.-]

This pathway is Epithelial cell signaling in Helicobacter pylori infection - Candidatus Sulfurimonas baltica.
KEGG pathway sbal05120
Class: Human Diseases > Infectious disease: bacterial

Two major virulence factors of H. pylori are the vacuolating cytotoxin (VacA) and the cag type-IV secretion system (T4SS) and its translocated effector protein, cytotoxin-associated antigen A (CagA). VacA binds to lipid rafts and glycosylphosphatidylinositol-anchored proteins (GPI-APs) of the target cell membrane. After insertion into the plasma membrane, VacA channels are endocytosed and eventually reach late endosomal compartments, increasing their permeability to anions with enhancement of the electrogenic vacuolar ATPase (v-ATPase) proton pump. In the presence of weak bases, osmotically active acidotropic ions will accumulate in the endosomes. This leads to water influx and vesicle swelling, an essential step in vacuole formation. In addition, it is reported that the VacA cleavage product binds to the tyrosine phosphatase receptor zeta (Ptprz) on epithelial cells and the induced signaling leads to the phosphorylation of the G protein-coupled receptor kinase-interactor 1 (Git1) and induces ulcerogenesis in mice. The other virulence factor cag T4SS mediates the translocation of the effector protein CagA, which is subsequently phosphorylated by a Src kinase. Phosphorylated CagA interacts with the protein tyrosine phosphatase SHP-2, thus stimulating its phosphatase activity. Activated SHP-2 is able to induce MAPK signalling through Ras/Raf-dependent and -independent mechanisms. Deregulation of this pathway by CagA may lead to abnormal proliferation and movement of gastric epithelial cells.
